One subsystem of EMBL GEMs Leptospira kirschneri serovar Cynopteri str 3522 CT, a genome-scale metabolic model of Leptospira kirschneri serovar Cynopteri str 3522 CT: 11 reactions and 11 genes.
The model file names no subsystems; reactions are grouped by the subsystem or pathway that their identifiers have in BiGG, VMH, KEGG or MetaCyc, so a group may be only a fragment of its pathway.

reaction | equation | compartment | EC | gene rule | PMID
Adenosylhomocysteinase | S-Adenosyl-L-homocysteine + H2O ⇌ Adenosine + L-Homocysteine | cytosol | 3.3.1.1 | WP_004756351.1 | -
Cystathionine beta synthase | L-Homocysteine + L-Serine → L-Cystathionine + H2O | cytosol | 4.2.1.22 | WP_004751910.1 | -
Cystathionine b-lyase | L-Cystathionine + H2O → L-Homocysteine + Ammonium + Pyruvate | cytosol | 4.4.1.8 | - | -
Methionine synthase | 5-Methyltetrahydrofolate + L-Homocysteine → H+ + L-Methionine + 5,6,7,8-Tetrahydrofolate | cytosol | 2.1.1.13 | WP_016560748.1 | -
Methionine adenosyltransferase | ATP + H2O + L-Methionine → S-Adenosyl-L-methionine + Phosphate + Diphosphate | cytosol | 2.5.1.6 | WP_004751317.1 | -
Methionine oxidation 2 (spontaneous) | Hydrogen peroxide + L-Methionine → H2O + L-methionine-R-sulfoxide | cytosol | - | none (spontaneous) | -
L-methionine-R-sulfoxide reductase | L-methionine-R-sulfoxide + Reduced thioredoxin → H2O + L-Methionine + Oxidized thioredoxin | cytosol | 1.8.4.14 | WP_004760575.1 or (WP_001970524.1 and WP_004760575.1) or (WP_004758813.1 and WP_004760575.1) | -
METS | 5-Methyltetrahydrofolate + L-Homocysteine → L-Methionine + 5,6,7,8-Tetrahydrofolate | cytosol | 2.1.1.13 | WP_016560748.1 | -
Homoserine O trans acetylase | Acetyl-CoA + L-Homoserine ⇌ Coenzyme A + O Acetyl L homoserine | cytosol | 2.3.1.31 | WP_004752079.1 or (WP_004752079.1 and WP_004752437.1) | -
O acetylhomoserine  thiol  lyase | Hydrogen sulfide + O Acetyl L homoserine → Acetate + H+ + L-Homocysteine | cytosol | 2.5.1.49 | WP_016560458.1 | -
Metb1 | L-Cysteine + O Acetyl L homoserine → Acetate + L-Cystathionine + H+ | cytosol | 2.5.1.48 | WP_004768656.1 | -

Subsystem: Methionine Metabolism